L-lysine biosynthesis via DAP pathway in Selenihalanaerobacter shriftii

Class: Amino-acid biosynthesis. Proteins placed by automatic annotation (unreviewed entries).

Sub-pathway: (S)-tetrahydrodipicolinate from L-aspartate
Step 1 of 4: aspartate kinase (EC 2.7.2.4). Genes: SAMN02745118_00256 (A0A1T4JNA9), SAMN02745118_01136 (A0A1T4LH06)
  L-aspartate + ATP = 4-phospho-L-aspartate + ADP [RHEA:23776]
Step 2 of 4: aspartate-semialdehyde dehydrogenase (EC 1.2.1.11). Genes: asd (SAMN02745118_00257, A0A1T4JNM8)
  L-aspartate 4-semialdehyde + phosphate + NADP(+) = 4-phospho-L-aspartate + NADPH + H(+) [RHEA:24284]
Step 3 of 4: 4-hydroxy-tetrahydrodipicolinate synthase (EC 4.3.3.7). Genes: dapA (SAMN02745118_00255, A0A1T4JN92)
  L-aspartate 4-semialdehyde + pyruvate = (2S,4S)-4-hydroxy-2,3,4,5-tetrahydrodipicolinate + H2O + H(+) [RHEA:34171]
Step 4 of 4: 4-hydroxy-tetrahydrodipicolinate reductase (EC 1.17.1.8). Genes: dapB (SAMN02745118_00260, A0A1T4JN80)
  (S)-2,3,4,5-tetrahydrodipicolinate + NAD(+) + H2O = (2S,4S)-4-hydroxy-2,3,4,5-tetrahydrodipicolinate + NADH + H(+) [RHEA:35323]
  (S)-2,3,4,5-tetrahydrodipicolinate + NADP(+) + H2O = (2S,4S)-4-hydroxy-2,3,4,5-tetrahydrodipicolinate + NADPH + H(+) [RHEA:35331]

Sub-pathway: DL-2,6-diaminopimelate from (S)-tetrahydrodipicolinate
Step 1 of 1: diaminopimelate dehydrogenase (EC 1.4.1.16). Genes: SAMN02745118_00725 (A0A1T4KD79)
  meso-2,6-diaminopimelate + NADP(+) + H2O = (S)-2-amino-6-oxoheptanedioate + NH4(+) + NADPH + H(+) [RHEA:13561]

Sub-pathway: DL-2,6-diaminopimelate from LL-2,6-diaminopimelate
Step 1 of 1: diaminopimelate epimerase (EC 5.1.1.7). Genes: dapF (SAMN02745118_02392, A0A1T4Q192)
  (2S,6S)-2,6-diaminopimelate = meso-2,6-diaminopimelate [RHEA:15393]

Sub-pathway: L-lysine from DL-2,6-diaminopimelate
Step 1 of 1: diaminopimelate decarboxylase (EC 4.1.1.20). Genes: lysA (SAMN02745118_01366, A0A1T4M735)
  meso-2,6-diaminopimelate + H(+) = L-lysine + CO2 [RHEA:15101]
